Pathway: Fructose and mannose metabolism - Candidatus Lokiarchaeum sp. GC14_75
KEGG pathway loki00051
Organism: Candidatus Lokiarchaeum sp. GC14_75 (Prokaryotes > Archaea > Promethearchaeota > Lokiarchaeum)
The steps and any description are KEGG's general ones. This genome's genes are matched to them by orthology.
Class: Metabolism > Carbohydrate metabolism

## GDP-Man biosynthesis, Man => GDP-Man (module M01015, partly present)
Step 1: D-Mannose => D-Mannose 6-phosphate. Reaction R01326. No gene is listed for this step.
Step 2: D-Mannose 6-phosphate <=> D-Mannose 1-phosphate (R01818, EC 5.4.2.8). Catalysed by phosphomannomutase / phosphoglucomutase: glmM_2 (Lokiarch_24240).
Step 3: D-Mannose 1-phosphate => GDP-mannose. GTP + D-Mannose 1-phosphate <=> Diphosphate + GDP-mannose (R00885, EC 2.7.7.13). Catalysed by mannose-1-phosphate guanylyltransferase: glmU_3 (Lokiarch_16270), glmU_6 (Lokiarch_37380).

## GDP-D-Rha biosynthesis, GDP-Man => GDP-D-Rha (module M01018, partly present)
Step 1: GDP-mannose => GDP-4-dehydro-6-deoxy-D-mannose. Reaction R00888. No gene is listed for this step.
Step 2: GDP-4-dehydro-6-deoxy-D-mannose <=> GDP-6-deoxy-D-mannose. GDP-6-deoxy-D-mannose + NAD+ <=> GDP-4-dehydro-6-deoxy-D-mannose + NADH + H+ (R03397, EC 1.1.1.281). Catalysed by GDP-4-dehydro-6-deoxy-D-mannose reductase: rmd (Lokiarch_35700). Alternatively: GDP-6-deoxy-D-mannose + NADP+ <=> GDP-4-dehydro-6-deoxy-D-mannose + NADPH + H+ (R03399, EC 1.1.1.281). Catalysed by GDP-4-dehydro-6-deoxy-D-mannose reductase: rmd.

## Further reactions
D-Fructose => D-Fructose 6-phosphate. ATP + D-Fructose <=> ADP + D-Fructose 6-phosphate (R00760, EC 2.7.1.4). Catalysed by fructokinase: iolC_1 (Lokiarch_30970).
D-Fructose 6-phosphate => D-Fructose 1,6-bisphosphate. ATP + D-Fructose 6-phosphate <=> ADP + D-Fructose 1,6-bisphosphate (R00756, EC 2.7.1.11). Catalysed by ATP-dependent phosphofructokinase / diphosphate-dependent phosphofructokinase: pfkA1 (Lokiarch_20670), pfp (Lokiarch_47470).
D-Fructose 6-phosphate <=> D-Fructose 1,6-bisphosphate. Diphosphate + D-Fructose 6-phosphate <=> Orthophosphate + D-Fructose 1,6-bisphosphate (R00764, EC 2.7.1.90). Catalysed by ATP-dependent phosphofructokinase / diphosphate-dependent phosphofructokinase: pfkA1, pfp.
D-Fructose 1,6-bisphosphate <=> D-Glyceraldehyde 3-phosphate. D-Fructose 1,6-bisphosphate <=> Glycerone phosphate + D-Glyceraldehyde 3-phosphate (R01068, EC 4.1.2.13). Catalysed by fructose-bisphosphate aldolase, class I: Lokiarch_20080, fbaB (Lokiarch_21200); fructose-bisphosphate aldolase / 2-amino-3,7-dideoxy-D-threo-hept-6-ulosonate synthase: aroA'_1 (Lokiarch_06380), aroA'_2 (Lokiarch_41970).
D-Glyceraldehyde 3-phosphate <=> Glycerone phosphate (R01015, EC 5.3.1.1). Catalysed by triosephosphate isomerase (TIM): pgk_tpi_1 (Lokiarch_03070), pgk_tpi_2 (Lokiarch_23880).
D-Fructose 1-phosphate <=> Glycerone phosphate + D-Glyceraldehyde (R02568, EC 4.1.2.13). Catalysed by fructose-bisphosphate aldolase, class I: Lokiarch_20080, fbaB; fructose-bisphosphate aldolase / 2-amino-3,7-dideoxy-D-threo-hept-6-ulosonate synthase: aroA'_1, aroA'_2.
L-Rhamnose <=> L-Rhamnulose (R02437, EC 5.3.1.14). Catalysed by L-rhamnose isomerase: rhaA (Lokiarch_17880).
D-Sorbitol <=> D-Fructose. D-Sorbitol + NAD+ <=> D-Fructose + NADH + H+ (R00875, EC 1.1.1.14). Catalysed by L-iditol 2-dehydrogenase: tdh (Lokiarch_05080), yjmD (Lokiarch_23840), gutB_2 (Lokiarch_24390), gutB_3 (Lokiarch_49950).
L-Fuculose 1-phosphate => (S)-Lactaldehyde + Glycerone phosphate. L-Fuculose 1-phosphate <=> Glycerone phosphate + (S)-Lactaldehyde (R02262, EC 4.1.2.17). Catalysed by L-fuculose-phosphate aldolase: fucA_1 (Lokiarch_47690), fucA_2 (Lokiarch_49870).
